# Protein translocation > mitochondrion > inner mitochondrion membrane presequence-dependent insertion system > membrane insertase (Oxa1)

Organism: Olea europaea
Source: MapMan bin assignment (PLAZA 5.0)

Genes assigned to this bin (3):
- Oeu009958.1
- Oeu034335.1
- Oeu063528.2

Identifier: 23.2.5.1
Parent bin: Protein translocation > mitochondrion > inner mitochondrion membrane presequence-dependent insertion system
